Thiamine diphosphate biosynthesis in Sporolactobacillus shoreae

Class: Cofactor biosynthesis. Proteins placed by automatic annotation (unreviewed entries).

Member: tRNA uracil 4-sulfurtransferase (EC 2.8.1.4). Genes: thiI (E4665_05530, A0A4Z0GRZ7)
  [ThiI sulfur-carrier protein]-S-sulfanyl-L-cysteine + a uridine in tRNA + 2 reduced [2Fe-2S]-[ferredoxin] + ATP + H(+) = [ThiI sulfur-carrier protein]-L-cysteine + a 4-thiouridine in tRNA + 2 oxidized [2Fe-2S]-[ferredoxin] + AMP + diphosphate [RHEA:24176]
  [ThiS sulfur-carrier protein]-C-terminal Gly-Gly-AMP + S-sulfanyl-L-cysteinyl-[cysteine desulfurase] + AH2 = [ThiS sulfur-carrier protein]-C-terminal-Gly-aminoethanethioate + L-cysteinyl-[cysteine desulfurase] + A + AMP + 2 H(+) [RHEA:43340]
